Organism: Homo sapiens

Predicted complexes listed under this subunit:
1. [this subunit], TEKT3 [hu.MAP3]
2. PAX4, [this subunit], TEKT3 [hu.MAP3]
3. [this subunit], TEKT3, REG4 [hu.MAP3]
4. PAX4, [this subunit], TEKT3, REG4 [hu.MAP3]
5. CA5A, [this subunit], CGB2, C8orf58, DEFB104A, P2RY11 [hu.MAP3]
6. PAX4, [this subunit], CGB2, C8orf58, DEFB104A, P2RY11, TEKT3, CFAP68 [hu.MAP3]
7. CA5A, [this subunit], CGB2, C8orf58, DEFB104A, P2RY11, TEKT3, CFAP68 [hu.MAP3]

Subunit: PITRM1